Pathway: Virion - Flavivirus and Alphavirus - Cuculus canorus (common cuckoo)
KEGG pathway cuca03264
Organism: Cuculus canorus (common cuckoo) (Eukaryotes > Animals > Birds > other Neoaves)
The steps and any description are KEGG's general ones. This genome's genes are matched to them by orthology.
Only part of this genome's gene assignments is listed here.
Class: Genetic Information Processing > Information processing in viruses

Genes
* TYRO3 (104067314): tyrosine-protein kinase receptor TYRO3 isoform X1 [K05116; EC 2.7.10.1]
* 104063254: hepatic lectin-like [K06563]
* PHB1 (104068264): prohibitin 1 [K17080]
* HAVCR2 (104063082): hepatitis A virus cellular receptor 1 homolog isoform X1 [K20413]
* MXRA8 (104055594): matrix remodeling-associated protein 8 [K24402]
